Organism: Citrus clementina
Source: MapMan bin assignment (PLAZA 5.0)

Genes assigned to this bin (1):
- LOC18055122 (30S ribosomal protein S10, chloroplastic)

MapMan bin: Protein biosynthesis > organelle machinery > plastidial ribosome > small ribosomal subunit proteome > component psRPS10
Identifier: 17.7.2.2.10
Parent bin: Protein biosynthesis > organelle machinery > plastidial ribosome > small ribosomal subunit proteome
